MapMan bin: RNA biosynthesis > transcriptional regulation > transcription factor (TUB)
Species: Brassica oleracea
Database: MapMan bin assignment (PLAZA 5.0)
Identifier: 15.5.21
Parent bin: RNA biosynthesis > transcriptional regulation

Genes assigned to this bin (16):
BolC9t58647H BolC4t28782H BolC3t19606H BolC6t40129H BolC8t47492H BolC7t40858H BolC9t55541H BolC6t35310H BolC3t21462H BolC2t09441H BolC4t22869H BolC5t30158H BolC5t34744H BolC6t36653H BolC5t31255H BolC7t42359H
